Pathway: Pantothenate and CoA biosynthesis - Rhizobium jaguaris
KEGG pathway rjg00770
Organism: Rhizobium jaguaris (Prokaryotes > Bacteria > Alphaproteobacteria > Rhizobium)
Projected from a reference pathway through KEGG orthologs, so not all of it need apply to this organism.
Class: Metabolism > Metabolism of cofactors and vitamins

Pantothenate biosynthesis, valine/L-aspartate => pantothenate (module M00119, complete in this genome):
(1) L-Valine <=> 3-Methyl-2-oxobutanoic acid. L-Valine + 2-Oxoglutarate <=> 3-Methyl-2-oxobutanoic acid + L-Glutamate (R01214, EC 2.6.1.42). Catalysed by branched-chain amino acid aminotransferase: CCGE525_06345, CCGE525_13780.
(2) 3-Methyl-2-oxobutanoic acid => 2-Dehydropantoate. 5,10-Methylenetetrahydrofolate + 3-Methyl-2-oxobutanoic acid + H2O <=> Tetrahydrofolate + 2-Dehydropantoate (R01226, EC 2.1.2.11). Catalysed by 3-methyl-2-oxobutanoate hydroxymethyltransferase: panB (CCGE525_12735).
(3) 2-Dehydropantoate <=> (R)-Pantoate. (R)-Pantoate + NADP+ <=> 2-Dehydropantoate + NADPH + H+ (R02472, EC 1.1.1.169). Catalysed by 2-dehydropantoate 2-reductase: CCGE525_08910, panE (CCGE525_13515), CCGE525_20965, CCGE525_27560, CCGE525_27565.
(4) New starting compound: L-Aspartate => beta-Alanine. L-Aspartate <=> beta-Alanine + CO2 (R00489, EC 4.1.1.11). Catalysed by aspartate 1-decarboxylase: CCGE525_35915.
(5) (R)-Pantoate + beta-Alanine => Pantothenate. ATP + (R)-Pantoate + beta-Alanine <=> AMP + Diphosphate + Pantothenate (R02473, EC 6.3.2.1). Catalysed by pantoate--beta-alanine ligase: CCGE525_12730.

Coenzyme A biosynthesis, pantothenate => CoA (module M00120, complete in this genome):
(1) Pantothenate => D-4'-Phosphopantothenate. ATP + Pantothenate <=> ADP + D-4'-Phosphopantothenate (R03018, EC 2.7.1.33). Catalysed by type I pantothenate kinase: CCGE525_00225.
(2) D-4'-Phosphopantothenate => (R)-4'-Phosphopantothenoyl-L-cysteine. CTP + D-4'-Phosphopantothenate + L-Cysteine <=> CMP + Diphosphate + (R)-4'-Phosphopantothenoyl-L-cysteine (R04231, EC 6.3.2.5). Catalysed by phosphopantothenoylcysteine decarboxylase / phosphopantothenate---cysteine ligase: coaBC (CCGE525_02720).
(3) (R)-4'-Phosphopantothenoyl-L-cysteine => Pantetheine 4'-phosphate. (R)-4'-Phosphopantothenoyl-L-cysteine <=> Pantetheine 4'-phosphate + CO2 (R03269, EC 4.1.1.36). Catalysed by phosphopantothenoylcysteine decarboxylase / phosphopantothenate---cysteine ligase: coaBC.
(4) Pantetheine 4'-phosphate <=> Dephospho-CoA. ATP + Pantetheine 4'-phosphate <=> Diphosphate + Dephospho-CoA (R03035, EC 2.7.7.3). Catalysed by pantetheine-phosphate adenylyltransferase: CCGE525_10275.
(5) Dephospho-CoA => CoA. ATP + Dephospho-CoA <=> ADP + CoA (R00130, EC 2.7.1.24). Catalysed by dephospho-CoA kinase: CCGE525_00025.

Pyrimidine degradation, uracil => beta-alanine, thymine => 3-aminoisobutanoate (module M00046, complete in this genome):
(1) Uracil <=> 5,6-Dihydrouracil. 5,6-Dihydrouracil + NAD+ <=> Uracil + NADH + H+ (R00977, EC 1.3.1.1). Catalysed by dihydropyrimidine dehydrogenase (NAD+) subunit PreT: CCGE525_15775; dihydropyrimidine dehydrogenase (NAD+) subunit PreA: preA (CCGE525_15780).
(2) 5,6-Dihydrouracil => 3-Ureidopropionate. 5,6-Dihydrouracil + H2O <=> 3-Ureidopropionate (R02269, EC 3.5.2.2). Catalysed by dihydropyrimidinase: hydA (CCGE525_15810), hydA (CCGE525_22940).
(3) 3-Ureidopropionate => beta-Alanine. 3-Ureidopropionate + H2O <=> beta-Alanine + CO2 + Ammonia (R00905, EC 3.5.1.6). Catalysed by beta-ureidopropionase / N-carbamoyl-L-amino-acid hydrolase: CCGE525_02805, CCGE525_15795, CCGE525_27425, CCGE525_27985.
(4) New starting compound: Thymine => (R)-5,6-Dihydrothymine. (R)-5,6-Dihydrothymine + NAD+ <=> Thymine + NADH + H+ (R11026, EC 1.3.1.1). Catalysed by dihydropyrimidine dehydrogenase (NAD+) subunit PreT: CCGE525_15775; dihydropyrimidine dehydrogenase (NAD+) subunit PreA: preA.
(5) (R)-5,6-Dihydrothymine => (R)-3-Ureidoisobutyrate. (R)-5,6-Dihydrothymine + H2O <=> (R)-3-Ureidoisobutyrate (R03055, EC 3.5.2.2). Catalysed by dihydropyrimidinase: hydA.
(6) (R)-3-Ureidoisobutyrate => (R)-3-Amino-2-methylpropanoate. (R)-3-Ureidoisobutyrate + H2O <=> (R)-3-Amino-2-methylpropanoate + CO2 + Ammonia (R04666, EC 3.5.1.6). Catalysed by beta-ureidopropionase / N-carbamoyl-L-amino-acid hydrolase: CCGE525_02805, CCGE525_15795, CCGE525_27425, CCGE525_27985.

Further reactions:
3-Aminopropanal => beta-Alanine. 3-Aminopropanal + NAD+ + H2O <=> beta-Alanine + NADH + H+ (R00904, EC 1.2.1.3). Catalysed by aldehyde dehydrogenase (NAD+): CCGE525_28095, CCGE525_30340.
Pantetheine 4'-phosphate <=> Dephospho-CoA. Dephospho-CoA + H2O <=> Pantetheine 4'-phosphate + AMP (R03036, EC 3.6.1.9). Catalysed by nucleoside triphosphate diphosphatase: CCGE525_09980.
CoA + Apo-[acyl-carrier protein] => Acyl-carrier protein + Adenosine 3',5'-bisphosphate. CoA + Apo-[acyl-carrier protein] <=> Adenosine 3',5'-bisphosphate + Acyl-carrier protein (R01625, EC 2.7.8.7, 2.7.8.-). Catalysed by holo-[acyl-carrier protein] synthase: CCGE525_07040; 4'-phosphopantetheinyl transferase: CCGE525_29600.
Pyruvate => (S)-2-Acetolactate. (S)-2-Acetolactate + CO2 <=> 2 Pyruvate (R00226, EC 2.2.1.6). Catalysed by acetolactate synthase I/II/III large subunit: CCGE525_12515, CCGE525_13050, CCGE525_24900, CCGE525_26530, CCGE525_27820, CCGE525_31650, CCGE525_35725, CCGE525_37805; acetolactate synthase I/III small subunit: ilvN (CCGE525_12510).
(S)-2-Acetolactate => (R)-2,3-Dihydroxy-3-methylbutanoate. (R)-2,3-Dihydroxy-3-methylbutanoate + NADP+ <=> (S)-2-Acetolactate + NADPH + H+ (R04439, EC 1.1.1.86). Catalysed by ketol-acid reductoisomerase: ilvC (CCGE525_12375).
(R)-2,3-Dihydroxy-3-methylbutanoate => 3-Methyl-2-oxobutanoic acid. (R)-2,3-Dihydroxy-3-methylbutanoate <=> 3-Methyl-2-oxobutanoic acid + H2O (R04441, EC 4.2.1.9). Catalysed by dihydroxy-acid dehydratase: CCGE525_08850.
Pantetheine => Pantetheine 4'-phosphate. ATP + Pantetheine <=> ADP + Pantetheine 4'-phosphate (R02971, EC 2.7.1.33). Catalysed by type I pantothenate kinase: CCGE525_00225.
N-((R)-Pantothenoyl)-L-cysteine => (R)-4'-Phosphopantothenoyl-L-cysteine. ATP + N-((R)-Pantothenoyl)-L-cysteine <=> ADP + (R)-4'-Phosphopantothenoyl-L-cysteine (R04391, EC 2.7.1.33). Catalysed by type I pantothenate kinase: CCGE525_00225.

Modules complete in this genome:
Valine/isoleucine biosynthesis, pyruvate => valine / 2-oxobutanoate => isoleucine (M00019)
Pyrimidine degradation, uracil => beta-alanine, thymine => 3-aminoisobutanoate (M00046)
Pantothenate biosynthesis, valine/L-aspartate => pantothenate (M00119)
Coenzyme A biosynthesis, pantothenate => CoA (M00120)
